Cytoskeleton organisation > microfilament network > actin polymerisation > Arp2/3 actin polymerization initiation complex > component ArpC3
Daucus carota, MapMan bin assignment (PLAZA 5.0)

Identifier: 20.2.2.1.5
Parent bin: Cytoskeleton organisation > microfilament network > actin polymerisation > Arp2/3 actin polymerization initiation complex

Genes assigned to this bin (1):
- DCAR_009333
